A KEGG organism pathway
Organism: Diachasma alloeum (Eukaryotes > Animals > Insects > Hymenoptera)
Genes are placed on KEGG's reference pathway by orthology. The organism may not use every step.

## Interactions and regulation (reference wiring, genes placed by orthology)
- por activates Wnt2 group (Wnt2, Wnt10, wg, 107036370 [WNT4], 107042203 [WNT6], 107038862 [WNT11]).
- Wnt2 group activates fz2 group (fz2, fz, 107044500 [FZD4], 107045228 [FZD9_10]) and arr.
- arr binds fz2 group.
- fz2 group acts indirectly on dsh.
- dsh inhibits 107040039 [GSK3B].
- dsh binds CkIIalpha/CkIIbeta.
- 107040039 [GSK3B] inhibits 107045479 [CTNNB1] by phosphorylation.
- 107045479 [CTNNB1] activates 107039091 [TCF7L2].
- 107039091 [TCF7L2] induces expression of Myc, Jra and CycD.
- Pka-C1/107036044 [PKA] binds Psn.
- Pka-C1/107036044 [PKA] inhibits 107040039 [GSK3B].
- Pka-C1/107036044 [PKA] phosphorylates 107045479 [CTNNB1].
- Psn activates 107045479 [CTNNB1].
- 107037239 [CSNK1A] binds Axn and 107045479 [CTNNB1].
- Axn binds 107035490 [CSNK1E], dsh, 107040039 [GSK3B], 107041242 [APC] and 107045479 [CTNNB1].
- 107041242 [APC] binds 107045479 [CTNNB1] and dsh.
- 107039605 [MAP3K7] phosphorylates nmo.
- nmo inhibits 107039091 [TCF7L2] by phosphorylation.
- Sirt1 inhibits 107045479 [CTNNB1].
- pont binds 107039091 [TCF7L2] and 107045479 [CTNNB1].
- Med activates 107039091 [TCF7L2].
- 107041694 [EP300] binds 107039091 [TCF7L2].
- shf inhibits Wnt2 group.
- 107037794 [BAMBI] activates arr and fz2 group by binding.
- 107037794 [BAMBI] activates dsh.
- 107038171 [APCDD1] inhibits Wnt2 group and arr.
- nkd activates dsh.
- nkd inhibits dsh.
- dsh acts indirectly on Rac1/Mtl/107043459 [RAC1].
- dsh binds Vang and 107036536 [PRICKLE].
- 107036536 [PRICKLE] binds Vang.
- Rac1/Mtl/107043459 [RAC1] activates bsk.
- 107041242 [APC] binds SkpA.
- SkpA binds 107042885 [TBL1].
- 107042885 [TBL1] binds 107041242 [APC].
- 107042885 [TBL1] ubiquitinates 107045479 [CTNNB1].
- 107038771 [SIAH1] binds 107038943 [CACYBP] and 107045479 [CTNNB1].
- 107038943 [CACYBP] binds SkpA.
- slmb ubiquitinates 107045479 [CTNNB1].
- slmb binds SkpA.
- SkpA binds Cul1.
- Cul1 binds Roc1a.
- CtBP inhibits 107039091 [TCF7L2].
- gro/107037824 [GRO]/107037913 [GRO] inhibits 107039091 [TCF7L2].
- p120ctn inhibits 107039091 [TCF7L2].
- Rho1 acts indirectly on bsk.
- Rho1 dissociates from DAAM.
- DAAM binds dsh.
- 107038862 [WNT11] activates fz2 group.
- fz2 group binds 107044300 [ROR1]/107038367 [ROR1] and dnt/107037590 [RYK].
- fz2 group acts indirectly on Plc21C/107043139 [PLCB]/107039743 [PLCB].
- Plc21C/107043139 [PLCB]/107039743 [PLCB] is linked to CaMKII, 107046540 [PPP3C]/107042219 [PPP3R] and Pkc53E via Calcium cation.

## Genes
- por (107045049): protein-serine O-palmitoleoyltransferase porcupine [K00181; EC 2.3.1.250]
- wg (107042202): protein wingless [K03209]
- 107036370: protein Wnt-4 [K00408]
- 107042203: protein Wnt-6 [K00445]
- Wnt2 (107038764): protein Wnt-7b isoform X1 [K00572]
- Wnt10 (107042179): protein Wnt-10a [K01357]
- 107038862: protein Wnt-11b-1 [K01384]
- shf (114841587): protein shifted isoform X1 [K01691]
- dally (107048330): division abnormally delayed protein [K02306]
- rk (107042920): lutropin-choriogonadotropic hormone receptor [K08399]
- fz (107048267): frizzled-2 [K02432]
- 107044500: frizzled-4 [K02354]
- fz2 (107036832): frizzled-2 [K02375]
- 107045228: frizzled-9 isoform X1 [K02842]
- arr (107043960): low-density lipoprotein receptor-related protein 6 [K03068]
- 107037794: BMP and activin membrane-bound inhibitor homolog isoform X1 [K10162]
- 107038171: uncharacterized protein LOC107038171 [K25812]
- 107035490: casein kinase I isoform X2 [K08960; EC 2.7.11.1]
- dsh (107046374): segment polarity protein dishevelled homolog DVL-3 isoform X1 [K02353]
- CkIIalpha (107048121): casein kinase II subunit alpha isoform X1 [K03097; EC 2.7.11.1]
- CkIIbeta (107038135): casein kinase II subunit beta isoform X1 [K03115]
- nkd (107039185): protein naked cuticle homolog 1 [K03213]
- 107040039: glycogen synthase kinase-3 beta isoform X1 [K03083; EC 2.7.11.26]
- 107045479: armadillo segment polarity protein isoform X1 [K02105]
- Axn (107038736): axin isoform X1 [K04385]
- 107041242: uncharacterized protein LOC107041242 isoform X1 [K02085]
- 107037239: casein kinase I isoform X1 [K08957; EC 2.7.11.1]
- 107039091: protein pangolin, isoforms A/H/I/S isoform X1 [K04491]
- Cby (107045134): protein chibby homolog 1 [K23402]
- 107037757: colorectal mutant cancer protein isoform X1 [K26734]
- Sirt1 (107042741): NAD-dependent histone deacetylase sirtuin-1 [K11411; EC 2.3.1.286]
- CtBP (107042356): C-terminal-binding protein isoform X1 [K04496; EC 1.1.1.428]
- 107037824: protein groucho [K04497]
- 107037913: protein groucho isoform X1 [K04497]
- gro (107046617): protein groucho isoform X1 [K04497]
- p120ctn (107047643): catenin delta-2 isoform X1 [K23491]
- 107041694: CREB-binding protein isoform X1 [K04498; EC 2.3.1.48]
- pont (107039827): ruvB-like helicase 1 [K04499; EC 5.6.2.4]
- Med (107042656): mothers against decapentaplegic homolog 4 isoform X1 [K04501]
- Smox (107036131): mothers against decapentaplegic homolog 3 [K23605]
- 107039605: mitogen-activated protein kinase kinase kinase 7 [K04427; EC 2.7.11.25]
- nmo (107039794): serine/threonine-protein kinase NLK [K04468; EC 2.7.11.24]
- Myc (107046241): N-myc proto-oncogene protein isoform X1 [K04377]
- Jra (107036330): transcription factor AP-1 [K04448]
- CycD (107043932): G1/S-specific cyclin-D2 [K10151]
- Psn (107045250): presenilin-1 [K04505; EC 3.4.23.-]
- Pka-C1 (107035436): cAMP-dependent protein kinase catalytic subunit 1 [K04345; EC 2.7.11.11]
- 107036044: cAMP-dependent protein kinase catalytic subunit 1-like [K04345; EC 2.7.11.11]
- 107038771: E3 ubiquitin-protein ligase SIAH1 [K04506; EC 2.3.2.27]
- 107038943: calcyclin-binding protein [K04507]
- SkpA (107045374): S-phase kinase-associated protein 1 isoform X1 [K03094]
- 107042885: F-box-like/WD repeat-containing protein TBL1XR1 [K04508]
- slmb (107038705): beta-TrCP [K03362]
- Cul1 (107037537): cullin-1 [K03347]
- Roc1a (107041044): RING-box protein 1A [K03868; EC 2.3.2.32]
- 107044300: tyrosine-protein kinase transmembrane receptor Ror [K05122; EC 2.7.10.1]
- 107038367: uncharacterized protein LOC107038367 [K05122; EC 2.7.10.1]
- dnt (107037569): tyrosine-protein kinase Dnt [K05128; EC 2.7.10.1]
- 107037590: tyrosine-protein kinase Drl [K05128; EC 2.7.10.1]
- Vang (107048350): vang-like protein 2 [K04510]
- 107036536: prickle planar cell polarity protein 3 isoform X1 [K04511]
- DAAM (107036218): disheveled-associated activator of morphogenesis 1 [K04512]
- Rho1 (107037884): ras-like GTP-binding protein Rho1 isoform X1 [K04513]
- 107043459: ras-like GTP-binding protein RhoL isoform X1 [K04392]
- Rac1 (107036483): ras-related protein Rac1 [K04392]
- Mtl (107040523): ras-related C3 botulinum toxin substrate 1 [K04392]
- bsk (107038916): stress-activated protein kinase JNK [K04440; EC 2.7.11.24]
- 107043139: 1-phosphatidylinositol 4,5-bisphosphate phosphodiesterase isoform X1 [K05858; EC 3.1.4.11]
- 107039743: 1-phosphatidylinositol 4,5-bisphosphate phosphodiesterase [K05858; EC 3.1.4.11]
- Plc21C (107040191): 1-phosphatidylinositol 4,5-bisphosphate phosphodiesterase classes I and II [K05858; EC 3.1.4.11]
- CaMKII (107042725): calcium/calmodulin-dependent protein kinase type II alpha chain isoform X1 [K04515; EC 2.7.11.17]
- 107046540: serine/threonine-protein phosphatase 2B catalytic subunit 2 isoform X1 [K04348; EC 3.1.3.16]
- 107042219: calcineurin subunit B type 2 isoform X1 [K06268]
- Pkc53E (107045342): protein kinase C, brain isozyme [K02677; EC 2.7.11.13]

This pathway is Wnt signaling pathway - Diachasma alloeum.
KEGG pathway dam04310
Class: Environmental Information Processing > Signal transduction
